Organism: Spirodela polyrhiza
Source: MapMan bin assignment (PLAZA 5.0)

Genes assigned to this bin (1):
- Spipo17G0036400

MapMan bin: Protein homeostasis > ubiquitin-proteasome system > ubiquitin-fold protein conjugation > RUB/NEDD8 conjugation (neddylation) > ubiquitin-fold protein (RUB)
Identifier: 19.2.2.3.1
Parent bin: Protein homeostasis > ubiquitin-proteasome system > ubiquitin-fold protein conjugation > RUB/NEDD8 conjugation (neddylation)
